Pyridoxal 5'-phosphate salvage in Sphingosinicella soli

Class: Cofactor metabolism. Proteins placed by automatic annotation (unreviewed entries).

Sub-pathway: pyridoxal 5'-phosphate from pyridoxine 5'-phosphate
Step 1 of 1: pyridoxal 5'-phosphate synthase (EC 1.4.3.5). Genes: pdxH (GGQ98_003374, A0A7W7F8H5)
  pyridoxine 5'-phosphate + O2 = pyridoxal 5'-phosphate + H2O2 [RHEA:15149]
  pyridoxamine 5'-phosphate + O2 + H2O = pyridoxal 5'-phosphate + H2O2 + NH4(+) [RHEA:15817]
